MapMan bin: Coenzyme metabolism > tetrahydrofolate metabolism > tetrahydrofolate (THF) interconversions > 5-formyl-THF cycloligase
Species: Trochodendron aralioides
Database: MapMan bin assignment (PLAZA 5.0)
Identifier: 7.5.7.5
Parent bin: Coenzyme metabolism > tetrahydrofolate metabolism > tetrahydrofolate (THF) interconversions

Genes assigned to this bin (1):
- TAR374G1152
